L-arabinan degradation in Actinophytocola oryzae

Class: Glycan metabolism. Proteins placed by automatic annotation (unreviewed entries).

Other members. Genes: CLV71_102562 (A0A4R7W2X0)
